Fe-Mo cofactor biosynthesis in Neiella litorisoli

Class: Cofactor biosynthesis. Proteins placed by automatic annotation (unreviewed entries).

Other members. Genes: nifB (IC617_02125, A0A8J6UEV0), nifE (IC617_02275, A0A8J6UEW3), nifN (IC617_02280, A0A8J6UPG1)
